1-deoxy-D-xylulose 5-phosphate biosynthesis in Halomonas aestuarii

Class: Metabolic intermediate biosynthesis. Proteins placed by automatic annotation (unreviewed entries).

Sub-pathway: 1-deoxy-D-xylulose 5-phosphate from D-glyceraldehyde 3-phosphate and pyruvate
Step 1 of 1: 1-deoxy-D-xylulose-5-phosphate synthase (EC 2.2.1.7). Genes: dxs (BOX17_08165, A0A1J0VG09)
  D-glyceraldehyde 3-phosphate + pyruvate + H(+) = 1-deoxy-D-xylulose 5-phosphate + CO2 [RHEA:12605]
